Pentose and glucuronate interconversion in Onishia taeanensis

Class: Carbohydrate metabolism. Proteins placed by automatic annotation (unreviewed entries).

Member: mannonate dehydratase (EC 4.2.1.8). Genes: uxuA (SAMN05216571_11452, A0A1G7UE79)
  D-mannonate = 2-dehydro-3-deoxy-D-gluconate + H2O [RHEA:20097]
